Organism: Vanilla planifolia
Source: MapMan bin assignment (PLAZA 5.0)

Genes assigned to this bin (1):
- HPP92_004167

MapMan bin: Vesicle trafficking > post-Golgi trafficking > vesicle tethering > HOPS/CORVET tethering complexes > component VPS18
Identifier: 22.3.4.9.3
Parent bin: Vesicle trafficking > post-Golgi trafficking > vesicle tethering > HOPS/CORVET tethering complexes
